# Protein processing in endoplasmic reticulum - Ursus arctos (brown bear)
KEGG pathway uah04141
Organism: Ursus arctos (brown bear) (Eukaryotes > Animals > Mammals > Carnivora)
Derived from the reference map by orthology, which does not show that the pathway is active here.
Class: Genetic Information Processing > Folding, sorting and degradation

The endoplasmic reticulum (ER) is a subcellular organelle where proteins are folded with the help of lumenal chaperones. Newly synthesized peptides enter the ER via the sec61 pore and are glycosylated. Correctly folded proteins are packaged into transport vesicles that shuttle them to the Golgi complex. Misfolded proteins are retained within the ER lumen in complex with molecular chaperones. Proteins that are terminally misfolded bind to BiP and are directed toward degradation through the proteasome in a process called ER-associated degradation (ERAD). Accumulation of misfolded proteins in the ER causes ER stress and activates a signaling pathway called the unfolded protein response (UPR). In certain severe situations, however, the protective mechanisms activated by the UPR are not sufficient to restore normal ER function and cells die by apoptosis.

Interactions and regulation (reference wiring, genes placed by orthology)
  SEC13/SEC31B/SEC31A binds SEC23B group (SEC23B, SEC23A, SEC24B, SEC24D, SEC24C, SEC24A) and SAR1A/SAR1B.
  PREB activates SAR1A/SAR1B.
  ERO1A/ERO1B activates P4HB group (P4HB, PDIA4, PDIA6, ERP29, TXNDC5).
  SVIP inhibits UBXN1 group (UBXN1, UBXN4, UBXN2A, UBXN6, UBXN8, NSFL1C) and NPLOC4.
  SVIP binds VCP.
  UBXN1 group binds VCP.
  NPLOC4 binds VCP and UFD1.
  EIF2AK3 phosphorylates EIF2S1/113248323 [EIF2S1].
  EIF2AK3 activates NFE2L2.
  EIF2S1/113248323 [EIF2S1] activates ATF4.
  ATF4 activates DDIT3 and PPP1R15A.
  PPP1R15A inhibits EIF2S1/113248323 [EIF2S1] by dephosphorylation.
  DDIT3 inhibits BCL2.
  NFE2L2 activates DDIT3.
  WFS1 inhibits ATF6/ATF6B.
  ATF6/ATF6B activates DDIT3.
  ERN1 activates TRAF2/113248591 [TRAF2] and XBP1.
  TRAF2/113248591 [TRAF2] activates MAP3K5.
  MAP3K5 activates MAP2K7.
  MAP2K7 activates MAPK8/MAPK9/MAPK10.
  XBP1 activates DDIT3.
  BCL2 inhibits BAX/BAK1.
  BAX/BAK1 activates CAPN1/CAPN2.
  CAPN1/CAPN2 activates 113259719 [CASP12].

Genes
  OST4 (113270965): dolichyl-diphosphooligosaccharide---protein glycosyltransferase subunit 4 [K00730]
  MOGS (113243493): mannosyl-oligosaccharide glucosidase [K01228; EC 3.2.1.106]
  MAN1A2 (113244370): mannosyl-oligosaccharide 1,2-alpha-mannosidase IB isoform X1 [K01230; EC 3.2.1.113]
  MAN1A1 (113259398): mannosyl-oligosaccharide 1,2-alpha-mannosidase IA isoform X3 [K01230; EC 3.2.1.113]
  MAN1C1 (113268483): mannosyl-oligosaccharide 1,2-alpha-mannosidase IC [K01230; EC 3.2.1.113]
  CAPN1 (113244126): calpain-1 catalytic subunit [K01367; EC 3.4.22.52]
  NGLY1 (113253863): peptide-N(4)-(N-acetyl-beta- glucosaminyl)asparagine amidase isoform X1 [K01456; EC 3.5.1.52]
  BAX (113243322): apoptosis regulator BAX isoform X1 [K02159]
  BCL2 (113253490): apoptosis regulator Bcl-2 isoform X3 [K02161]
  SKP1 (113261736): S-phase kinase-associated protein 1 isoform X2 [K03094]
  113248591: TNF receptor-associated factor 2 isoform X1 [K03173; EC 2.3.2.27]
  TRAF2 (113248645): TNF receptor-associated factor 2 isoform X3 [K03173; EC 2.3.2.27]
  EIF2S1 (113248303): eukaryotic translation initiation factor 2 subunit 1 [K03237]
  113248323: eukaryotic translation initiation factor 2 subunit 1 [K03237]
  113243744: heat shock 70 kDa protein 1-like [K03283]
  113250194: heat shock 70 kDa protein 1 [K03283]
  113250195: heat shock 70 kDa protein 1 [K03283]
  HSPA8 (113259928): heat shock cognate 71 kDa protein isoform X2 [K03283]
  HSPA6 (113268759): LOW QUALITY PROTEIN: heat shock 70 kDa protein 6 [K03283]
  CUL1 (113241451): cullin-1 [K03347]
  CAPN2 (113262899): calpain-2 catalytic subunit isoform X2 [K03853; EC 3.4.22.53]
  RBX1 (113241739): E3 ubiquitin-protein ligase RBX1 [K03868; EC 2.3.2.32]
  HSP90AB1 (113261246): heat shock protein HSP 90-beta [K04079]
  HSP90AA1 (113267248): heat shock protein HSP 90-alpha [K04079]
  ATF4 (113241758): cyclic AMP-dependent transcription factor ATF-4 [K04374]
  MAP3K5 (113259481): mitogen-activated protein kinase kinase kinase 5 [K04426; EC 2.7.11.25]
  MAP2K7 (113242915): dual specificity mitogen-activated protein kinase kinase 7 isoform X1 [K04431; EC 2.7.12.2]
  MAPK8 (113243106): mitogen-activated protein kinase 8 isoform X2 [K04440; EC 2.7.11.24]
  MAPK9 (113261548): mitogen-activated protein kinase 9 isoform X1 [K04440; EC 2.7.11.24]
  MAPK10 (113263180): mitogen-activated protein kinase 10 isoform X1 [K04440; EC 2.7.11.24]
  DDIT3 (130541828): DNA damage-inducible transcript 3 protein [K04452]
  UBQLN4 (113245248): ubiquilin-4 [K04523]
  UBQLN2 (113247974): ubiquilin-2 [K04523]
  UBQLN3 (113248251): ubiquilin-3 [K04523]
  UBQLN1 (113269813): ubiquilin-1 isoform X1 [K04523]
  UBE2J2 (113270645): ubiquitin-conjugating enzyme E2 J2 [K04554; EC 2.3.2.23]
  UBE2G2 (113251147): ubiquitin-conjugating enzyme E2 G2 isoform X1 [K04555; EC 2.3.2.23]
  PRKN (113259330): E3 ubiquitin-protein ligase parkin isoform X1 [K04556; EC 2.3.2.31]
  SSR4 (113247854): translocon-associated protein subunit delta isoform X1 [K04571]
  113259719: caspase-12-like isoform X1 [K04741; EC 3.4.22.-]
  GANAB (113246965): neutral alpha-glucosidase AB isoform X2 [K05546; EC 3.2.1.207]
  NFE2L2 (113250729): nuclear factor erythroid 2-related factor 2 isoform X1 [K05638]
  UBE2D1 (113259064): ubiquitin-conjugating enzyme E2 D1 isoform X1 [K06689; EC 2.3.2.23]
  UBE2D2 (113261812): ubiquitin-conjugating enzyme E2 D2 [K06689; EC 2.3.2.23]
  UBE2D3 (113263096): ubiquitin-conjugating enzyme E2 D3 isoform X8 [K06689; EC 2.3.2.23]
  STT3B (113253844): dolichyl-diphosphooligosaccharide--protein glycosyltransferase subunit STT3B isoform X1 [K07151; EC 2.4.99.18]
  STT3A (113259904): dolichyl-diphosphooligosaccharide--protein glycosyltransferase subunit STT3A [K07151; EC 2.4.99.18]
  SEC61G (113257461): protein transport protein Sec61 subunit gamma [K07342]
  MBTPS2 (113242234): membrane-bound transcription factor site-2 protease [K07765; EC 3.4.24.85]
  SAR1A (113259137): GTP-binding protein SAR1a [K07953; EC 3.6.5.-]
  SAR1B (113261745): GTP-binding protein SAR1b [K07953; EC 3.6.5.-]
  CANX (113261558): calnexin [K08054]
  PDIA3 (113241953): protein disulfide-isomerase A3 [K08056; EC 5.3.4.1]
  CALR (113247206): calreticulin [K08057]
  PRKCSH (113243027): protein kinase C substrate 80K-H [K08288]
  MBTPS1 (113252549): membrane-bound transcription factor site-1 protease isoform X1 [K08653; EC 3.4.21.112]
  ERN1 (113265667): serine/threonine-protein kinase/endoribonuclease IRE1 isoform X1 [K08852; EC 2.7.11.1, 3.1.26.-]
  EIF2AK3 (113242804): eukaryotic translation initiation factor 2-alpha kinase 3 [K08860; EC 2.7.11.1]
  XBP1 (113245005): X-box-binding protein 1 [K09027]
  ATF6B (113243741): cyclic AMP-dependent transcription factor ATF-6 beta isoform X1 [K09049]
  ATF6 (113268761): cyclic AMP-dependent transcription factor ATF-6 alpha isoform X1 [K09054]
  SEC61B (113260404): protein transport protein Sec61 subunit beta [K09481]
  HSPH1 (113251233): heat shock protein 110kDa [K09485]
  HSPA4L (113255652): heat shock protein 110kDa [K09485]
  HYOU1 (113259976): hypoxia up-regulated 1 [K09486]
  HSP90B1 (113256067): endoplasmin [K09487]
  HSPA5 (113266410): endoplasmic reticulum chaperone BiP [K09490; EC 5.6.1.10]
  DNAJA1 (113260532): dnaJ homolog subfamily A member 1 [K09502]
  DNAJA2 (113252206): DnaJ homolog subfamily A member 2 [K09503]
  DNAJB1 (113247153): DnaJ homolog subfamily B member 1 [K09507]
  DNAJB2 (113250430): DnaJ homolog subfamily B member 2 [K09508]
  DNAJB11 (113253948): DnaJ homolog subfamily B member 11 [K09517]
  DNAJB12 (113259161): DnaJ homolog subfamily B member 12 [K09518]
  DNAJC1 (113241344): DnaJ homolog subfamily C member 1 [K09521]
  DNAJC3 (113251474): DnaJ homolog subfamily C member 3 [K09523]
  DNAJC5 (113258825): DnaJ homolog subfamily C member 5 [K09525]
  DNAJC5B (113268053): DnaJ homolog subfamily C member 5 [K09525]
  DNAJC5G (113268625): DnaJ homolog subfamily C member 5 [K09525]
  DNAJC10 (113250694): dnaJ homolog subfamily C member 10 isoform X1 [K09530; EC 1.8.4.-]
  SEC63 (113264769): translocation protein SEC63 [K09540]
  CRYAA (113255668): crystallin, alpha A [K09541]
  CRYAB (113260065): alpha-crystallin B chain [K09542]
  BAG1 (113260655): BAG family molecular chaperone regulator 1 [K09555]
  BAG2 (113261157): BCL2-associated athanogene 2 [K09556]
  STUB1 (113245397): E3 ubiquitin-protein ligase CHIP [K09561; EC 2.3.2.27]
  HSPBP1 (113247405): hsp70-interacting protein [K09562]
  P4HB (113244501): protein disulfide-isomerase [K09580; EC 5.3.4.1]
  PDIA4 (113241454): protein disulfide-isomerase A4 [K09582; EC 5.3.4.1]
  PDIA6 (113269914): protein disulfide-isomerase A6 [K09584; EC 5.3.4.1]
  ERP29 (113266976): endoplasmic reticulum resident protein 29 [K09586]
  LMAN1 (113253466): protein ERGIC-53 [K10080]
  LMAN1L (113240975): lectin, mannose-binding 1-like [K10081]
  LMAN2 (113264146): vesicular integral-membrane protein VIP36 [K10082]
  EDEM1 (113257120): ER degradation enhancer, mannosidase alpha-like 1 [K10084]
  EDEM2 (113258529): ER degradation enhancer, mannosidase alpha-like 2 [K10085]
  EDEM3 (113262744): ER degradation enhancer, mannosidase alpha-like 3 [K10086]
  OS9 (113256368): protein OS-9 [K10088]
  FBXO2 (113270507): F-box only protein 2 [K10099]
  FBXO6 (113270505): F-box only protein 6 [K10100]
  UBE2G1 (113271043): ubiquitin-conjugating enzyme E2 G1 isoform X2 [K10575; EC 2.3.2.23]
  UBE2J1 (113264829): ubiquitin-conjugating enzyme E2 J1 [K10578; EC 2.3.2.23]
  UBE4B (113270527): ubiquitin conjugation factor E4 B isoform X5 [K10597; EC 2.3.2.27]
  SYVN1 (113244129): E3 ubiquitin-protein ligase synoviolin [K10601; EC 2.3.2.27]
  AMFR (113252255): E3 ubiquitin-protein ligase AMFR [K10636; EC 2.3.2.36]
  MARCHF6 (113260817): E3 ubiquitin-protein ligase MARCHF6 isoform X1 [K10661; EC 2.3.2.27]
  RNF5 (113243759): E3 ubiquitin-protein ligase RNF5 isoform X1 [K10666; EC 2.3.2.27]
  RNF185 (113245053): E3 ubiquitin-protein ligase RNF185 [K10666; EC 2.3.2.27]
  RAD23A (113247209): UV excision repair protein RAD23 homolog A isoform X1 [K10839]
  RAD23B (113260344): UV excision repair protein RAD23 homolog B isoform X1 [K10839]
  ERO1A (113242373): ERO1-like protein alpha [K10950; EC 1.8.4.-]
  SEC61A2 (113241066): protein transport protein Sec61 subunit alpha [K10956]
  SEC61A1 (113257265): protein transport protein Sec61 subunit alpha [K10956]
  ERO1B (113258937): ERO1-like protein beta [K10976; EC 1.8.4.-]
  DERL1 (113252761): Derlin-1 [K11519]
  UGGT2 (113251476): UDP-glucose:glycoprotein glucosyltransferase [K11718; EC 2.4.1.-]
  UGGT1 (113263498): UDP-glucose:glycoprotein glucosyltransferase [K11718; EC 2.4.1.-]
  ATXN3 (113267348): ataxin-3 isoform X3 [K11863; EC 3.4.22.-]
  SEC62 (113255273): translocation protein SEC62 [K12275]
  RPN1 (113257258): dolichyl-diphosphooligosaccharide--protein glycosyltransferase subunit 1 [K12666]
  RPN2 (113258575): dolichyl-diphosphooligosaccharide--protein glycosyltransferase subunit 2 isoform X1 [K12667]
  DAD1 (113246030): dolichyl-diphosphooligosaccharide--protein glycosyltransferase subunit DAD1 [K12668]
  DDOST (113268561): dolichyl-diphosphooligosaccharide--protein glycosyltransferase 48 kDa subunit [K12670]
  SSR1 (113264427): translocon-associated protein subunit alpha isoform X1 [K13249]
  SSR2 (113245254): translocon-associated protein subunit beta [K13250]
  SSR3 (113254103): translocon-associated protein subunit gamma [K13251]
  VCP (113260491): transitional endoplasmic reticulum ATPase [K13525]
  YOD1 (113242605): ubiquitin thioesterase OTU1 [K13719; EC 3.1.2.-]
  TXNDC5 (113264432): thioredoxin domain-containing protein 5 [K13984; EC 5.3.4.1]
  DERL3 (113247082): Derlin-2/3 [K13989]
  DERL2 (113271069): Derlin-2/3 [K13989]
  CKAP4 (113256046): cytoskeleton-associated protein 4 [K13999]
  RRBP1 (113258322): ribosome-binding protein 1 [K14000]
  SIL1 (113261798): nucleotide exchange factor SIL1 [K14001]
  PREB (113271005): prolactin regulatory element-binding protein [K14003]
  SEC13 (113257167): protein SEC13 homolog isoform X1 [K14004]
  SEC31B (113251829): protein transport protein Sec31B isoform X1 [K14005]
  SEC31A (113263210): protein transport protein Sec31A isoform X1 [K14005]
  SEC23B (113258310): protein transport protein Sec23B [K14006]
  SEC23A (113266151): protein transport protein Sec23A [K14006]
  SEC24B (113255554): protein transport protein Sec24B isoform X1 [K14007]
  SEC24D (113255607): protein transport protein Sec24D isoform X1 [K14007]
  SEC24C (113259185): protein transport protein Sec24C isoform X1 [K14007]
  SEC24A (113261746): protein transport protein Sec24A [K14007]
  ERLEC1 (113245795): endoplasmic reticulum lectin 1 [K14008]
  TRAM1 (113253063): translocating chain-associated membrane protein 1 [K14010]
  TRAM1L1 (113255595): translocating chain-associated membrane protein 1 [K14010]
  UBXN6 (113242833): UBX domain-containing protein 6 [K14011]
  NSFL1C (113258424): NSFL1 cofactor p47 isoform X1 [K14012]
  SVIP (113265104): small VCP/p97-interacting protein [K14014]
  NPLOC4 (113244514): nuclear protein localization protein 4 [K14015]
  UFD1 (113245951): ubiquitin fusion degradation protein 1 [K14016]
  PLAA (113260559): phospholipase A-2-activating protein [K14018]
  PPP1R15A (113243327): protein phosphatase 1 regulatory subunit 15A [K14019]
  WFS1 (113266656): wolfamin [K14020]
  BAK1 (113243812): bcl-2 homologous antagonist/killer [K14021]
  SEL1L2 (113258240): SEL1 protein [K14026]
  SEL1L (113270267): SEL1 protein [K14026]
  HERPUD1 (113252269): homocysteine-responsive endoplasmic reticulum-resident ubiquitin-like domain member 1 protein [K14027]
  MAGT1 (113242143): magnesium transporter protein 1 [K19478]
  TUSC3 (113262169): tumor suppressor candidate 3 isoform X1 [K19478]
  113248412: endoplasmic reticulum mannosyl-oligosaccharide 1,2-alpha-mannosidase-like [K23741; EC 3.2.1.209]
  113248447: endoplasmic reticulum mannosyl-oligosaccharide 1,2-alpha-mannosidase-like [K23741; EC 3.2.1.209]
  MAN1B1 (113248587): endoplasmic reticulum mannosyl-oligosaccharide 1,2-alpha-mannosidase [K23741; EC 3.2.1.209]
  113248656: endoplasmic reticulum mannosyl-oligosaccharide 1,2-alpha-mannosidase-like [K23741; EC 3.2.1.209]
  113250061: endoplasmic reticulum mannosyl-oligosaccharide 1,2-alpha-mannosidase-like [K23741; EC 3.2.1.209]
  UBXN1 (113246911): UBX domain-containing protein 1/4 [K24348]
  UBXN4 (113263421): UBX domain-containing protein 1/4 [K24348]
  UBXN2A (113270385): UBX domain-containing protein 2A [K24349]
  UBXN8 (113262135): UBX domain-containing protein 8 [K24351]
  OSTC (113255549): oligosaccharyltransferase complex subunit OSTC [K26501]
  TMEM258 (113246986): transmembrane protein 258 [K26502]
  113255907: transmembrane protein 258 [K26502]
  113268159: transmembrane protein 258 [K26502]
  113268554: transmembrane protein 258 [K26502]
  KRTCAP2 (113245280): keratinocyte-associated protein 2 [K28202]
